# Lus10036336.g targets

Organism: Linum usitatissimum
Source: PlantRegMap
Method: promoter motif matches that lie in conserved elements or pass the FunTFBS conservation filter

Targets with a functional binding site (FunTFBS) (3):
Lus10023001.g Lus10028250.g Lus10029229.g
